A KEGG organism pathway
Organism: Spiroplasma apis (Prokaryotes > Bacteria > Mycoplasmatota > Spiroplasma)
Genes are placed on KEGG's reference pathway by orthology. The organism may not use every step.

## Reaction sequence 1 (genes listed for only part of it)
1. beta-D-Glucose 6-phosphate => D-Glucono-1,5-lactone 6-phosphate. Reaction R02736 or R10907. No gene is listed for this step.
2. D-Glucono-1,5-lactone 6-phosphate => 6-Phospho-D-gluconate. Reaction R02035. No gene is listed for this step.
3. 6-Phospho-D-gluconate => D-Ribulose 5-phosphate. Reaction R01528 or R10221. No gene is listed for this step.
4. D-Ribulose 5-phosphate <=> D-Xylulose 5-phosphate (R01529, EC 5.1.3.1). Catalysed by ribulose-phosphate 3-epimerase: rpe (SAPIS_v1c08360).
5. From the product of step 3: D-Ribulose 5-phosphate <=> D-Ribose 5-phosphate. D-Ribose 5-phosphate <=> D-Ribulose 5-phosphate (R01056, EC 5.3.1.6). Catalysed by ribose 5-phosphate isomerase B: rpiB (SAPIS_v1c00450).
6. D-Ribose 5-phosphate + D-Xylulose 5-phosphate <=> Sedoheptulose 7-phosphate + D-Glyceraldehyde 3-phosphate. Sedoheptulose 7-phosphate + D-Glyceraldehyde 3-phosphate <=> D-Ribose 5-phosphate + D-Xylulose 5-phosphate (R01641, EC 2.2.1.1). Catalysed by transketolase: tkt (SAPIS_v1c05700).
7. Sedoheptulose 7-phosphate + D-Glyceraldehyde 3-phosphate <=> D-Erythrose 4-phosphate + D-Fructose 6-phosphate. Reaction R08575. No gene is listed for this step.
8. D-Erythrose 4-phosphate + D-Xylulose 5-phosphate <=> D-Fructose 6-phosphate + D-Glyceraldehyde 3-phosphate. D-Fructose 6-phosphate + D-Glyceraldehyde 3-phosphate <=> D-Erythrose 4-phosphate + D-Xylulose 5-phosphate (R01067, EC 2.2.1.1). Catalysed by transketolase: tkt.
9. D-Fructose 6-phosphate <=> alpha-D-Glucose 6-phosphate. alpha-D-Glucose 6-phosphate <=> D-Fructose 6-phosphate (R13199, EC 5.3.1.9). Catalysed by glucose-6-phosphate isomerase: pgi (SAPIS_v1c07640).
10. alpha-D-Glucose 6-phosphate <=> beta-D-Glucose 6-phosphate (R02739, EC 5.3.1.9). Catalysed by glucose-6-phosphate isomerase: pgi.

## Reaction sequence 2 (genes listed for only part of it)
1. D-Ribulose 5-phosphate + Formaldehyde <=> D-arabino-Hex-3-ulose 6-phosphate. Reaction R05338. No gene is listed for this step.
2. D-arabino-Hex-3-ulose 6-phosphate <=> D-Fructose 6-phosphate. Reaction R05339. No gene is listed for this step.
3. D-Fructose 6-phosphate => D-Fructose 1,6-bisphosphate. ATP + D-Fructose 6-phosphate <=> ADP + D-Fructose 1,6-bisphosphate (R00756, EC 2.7.1.11). Catalysed by 6-phosphofructokinase 1: pfkA (SAPIS_v1c01810).
4. D-Fructose 1,6-bisphosphate <=> D-Glyceraldehyde 3-phosphate. D-Fructose 1,6-bisphosphate <=> Glycerone phosphate + D-Glyceraldehyde 3-phosphate (R01068, EC 4.1.2.13). Catalysed by fructose-bisphosphate aldolase, class II: fbaA (SAPIS_v1c09660).

## Further reactions
2-Dehydro-3-deoxy-6-phospho-D-gluconate <=> D-Glyceraldehyde 3-phosphate + Pyruvate (R05605, EC 4.1.2.14). Catalysed by 2-dehydro-3-deoxyphosphogluconate aldolase / (4S)-4-hydroxy-2-oxoglutarate aldolase: kdgA (SAPIS_v1c04380).
D-Ribose 5-phosphate <=> 5-Phospho-alpha-D-ribose 1-diphosphate. ATP + D-Ribose 5-phosphate <=> AMP + 5-Phospho-alpha-D-ribose 1-diphosphate (R01049, EC 2.7.6.1). Catalysed by ribose-phosphate pyrophosphokinase: prs (SAPIS_v1c09840).
2-Dehydro-3-deoxy-D-gluconate => 2-Dehydro-3-deoxy-6-phospho-D-gluconate. ATP + 2-Dehydro-3-deoxy-D-gluconate <=> ADP + 2-Dehydro-3-deoxy-6-phospho-D-gluconate (R01541, EC 2.7.1.45). Catalysed by 2-dehydro-3-deoxygluconokinase: kdgK (SAPIS_v1c04370).
D-Glyceraldehyde 3-phosphate => 3-Phospho-D-glycerate. D-Glyceraldehyde 3-phosphate + NADP+ + H2O <=> 3-Phospho-D-glycerate + NADPH + H+ (R01058, EC 1.2.1.9). Catalysed by glyceraldehyde-3-phosphate dehydrogenase (NADP+): gapN (SAPIS_v1c07600).
D-Fructose 1,6-bisphosphate => D-Fructose 6-phosphate. D-Fructose 1,6-bisphosphate + H2O <=> D-Fructose 6-phosphate + Orthophosphate (R00762, EC 3.1.3.11). Catalysed by fructose-1,6-bisphosphatase II: glpX (SAPIS_v1c02910).
alpha-D-Glucose 6-phosphate <=> beta-D-Fructose 6-phosphate (R02740, EC 5.3.1.9). Catalysed by glucose-6-phosphate isomerase: pgi.
alpha-D-Ribose 1-phosphate <=> D-Ribose 5-phosphate (R01057, EC 5.4.2.2). Catalysed by phosphoglucomutase: manB (SAPIS_v1c03230).
2-Deoxy-D-ribose 5-phosphate <=> D-Glyceraldehyde 3-phosphate. 2-Deoxy-D-ribose 5-phosphate <=> D-Glyceraldehyde 3-phosphate + Acetaldehyde (R01066, EC 4.1.2.4). Catalysed by deoxyribose-phosphate aldolase: deoC (SAPIS_v1c05450).

The pathway described above: Pentose phosphate pathway - Spiroplasma apis
KEGG pathway sapi00030
Class: Metabolism > Carbohydrate metabolism

The pentose phosphate pathway is a process of glucose turnover that produces NADPH as reducing equivalents and pentoses as essential parts of nucleotides. There are two different phases in the pathway. One is irreversible oxidative phase in which glucose-6P is converted to ribulose-5P by oxidative decarboxylation, and NADPH is generated. The other is reversible non-oxidative phase in which phosphorylated sugars are interconverted to generate xylulose-5P, ribulose-5P, and ribose-5P. Phosphoribosyl pyrophosphate (PRPP) formed from ribose-5P is an activated compound used in the biosynthesis of histidine and purine/pyrimidine nucleotides. This pathway map also shows the Entner-Doudoroff pathway where 6-P-gluconate is dehydrated and then cleaved into pyruvate and glyceraldehyde-3P.

## Modules complete in this genome
PRPP biosynthesis, ribose-5P => PRPP (M00005)
